A KEGG organism pathway
Organism: Clostridium cadaveris (Prokaryotes > Bacteria > Clostridia > Clostridium)
Derived from the reference map by orthology, which does not show that the pathway is active here.

## Genes
* KQH81_13405: undecaprenyl/decaprenyl-phosphate alpha-N-acetylglucosaminyl 1-phosphate transferase [K02851; EC 2.7.8.33, 2.7.8.35]

Name of this pathway: O-Antigen repeat unit biosynthesis - Clostridium cadaveris
KEGG pathway ccaa00542
Class: Metabolism > Glycan biosynthesis and metabolism
